Organism: Metschnikowia aff. pulcherrima. Proteins placed by automatic annotation (unreviewed entries).

Member: gamma-glutamyltransferase (EC 2.3.2.2); glutathione gamma-glutamate hydrolase (EC 3.4.19.13). Genes: MPUL0C08080 (METSCH_C08080, A0A4P6XN43)
  an N-terminal (5-L-glutamyl)-[peptide] + an alpha-amino acid = 5-L-glutamyl amino acid + an N-terminal L-alpha-aminoacyl-[peptide] [RHEA:23904]
  an S-substituted glutathione + H2O = an S-substituted L-cysteinylglycine + L-glutamate [RHEA:59468]
  glutathione + H2O = L-cysteinylglycine + L-glutamate [RHEA:28807]

Pathway: glutathione metabolism (sulfur metabolism) in Metschnikowia aff. pulcherrima.
